# Bacterial secretion system - Klebsiella electrica
KEGG pathway ree03070
Organism: Klebsiella electrica (Prokaryotes > Bacteria > Enterobacteria > Klebsiella)
Genes are placed on KEGG's reference pathway by orthology. The organism may not use every step.
Class: Environmental Information Processing > Membrane transport

Gram-negative bacteria secrete a wide range of proteins whose functions include biogenesis of organelles, such as pilli and flagella, nutrient acquisition, virulence, and efflux of drugs and other toxins. Six distinct secretion systems have been shown to mediate protein export through the inner and outer membranes of Gram-negative bacteria. These pathways are highly conserved throughout the Gram-negative bacterial species. In Gram-positive bacteria, secreted proteins are commonly translocated across the single membrane by the Sec pathway or the two-arginine (Tat) pathway.

Genes:
  tolC_1 (electrica_00638): Outer membrane protein TolC precursor [K12340]
  tolC_2 (electrica_01786): Outer membrane protein TolC precursor [K12340]
  hlyD (electrica_02971): Hemolysin secretion protein D, chromosomal [K11003]
  apxIB_2 (electrica_02972): RTX-I toxin determinant [K11004]
  electrica_03962: preprotein translocase subunit SecD [K03072]
  electrica_03961: preprotein translocase subunit SecF [K03074]
  secE (electrica_04830): Preprotein translocase subunit SecE [K03073]
  secG (electrica_00509): Preprotein translocase band 1 subunit [K03075]
  electrica_00405: preprotein translocase subunit SecY [K03076]
  electrica_03963: preprotein translocase subunit YajC [K03210]
  yidC (electrica_05063): Oxa1Ec [K03217]
  electrica_04235: preprotein translocase subunit SecA [K03070; EC 7.4.2.8]
  secM (electrica_04236): Secretion monitor precursor [K13301]
  ftsY (electrica_00273): Signal recognition particle receptor FtsY [K03110]
  secB (electrica_00136): Protein-export protein SecB [K03071]
  ffh (electrica_01153): p48 [K03106; EC 3.6.5.4]
  tatA (electrica_04857): Sec-independent protein translocase protein TatA [K03116]
  tatB (electrica_04856): Sec-independent protein translocase protein TatB [K03117]
  tatC (electrica_04855): Sec-independent protein translocase protein TatC [K03118]
  tatE (electrica_03671): Sec-independent protein translocase protein TatE [K03425]
  yadA (electrica_05305): Adhesin YadA precursor [K12342]
  virB1_1 (electrica_02437): Type IV secretion system protein virB1 [K03194]
  virB1_2 (electrica_05630): Type IV secretion system protein virB1 [K03194]
  electrica_05632: Type IV secretory pathway, VirB3-like protein [K03198]
  electrica_05628: P-type DNA transfer protein VirB5 [K03200]
  ptlF_2 (electrica_05636): Pertussis toxin liberation protein F [K03204]
  electrica_05627: TrbL/VirB6 plasmid conjugal transfer protein [K03201]
  virB8 (electrica_05635): Type IV secretion system protein virB8 [K03203]
  electrica_05188: Type IV secretion system protein virB10 [K03195]
  electrica_05637: Type IV secretion system protein virB10 [K03195]
  virB4 (electrica_05633): Type IV secretion system protein virB4 [K03199; EC 7.4.2.8]
  electrica_05189: Type IV secretion system protein VirB11 [K03196; EC 7.4.2.8]
  electrica_05638: Type IV secretion system protein VirB11 [K03196; EC 7.4.2.8]
  traG (electrica_05640): Conjugal transfer protein TraG [K03205; EC 7.4.2.8]
  electrica_01094: Rhs element Vgr protein [K11904]
  electrica_01397: Rhs element Vgr protein [K11904]
  hcpA_1 (electrica_00596): Secreted protein hcp [K11903]
  hcpA_2 (electrica_01393): Secreted protein hcp [K11903]
  hcpA_3 (electrica_01543): Secreted protein hcp [K11903]
  hcpA_4 (electrica_04385): Secreted protein hcp [K11903]
  hcpA_5 (electrica_04391): Secreted protein hcp [K11903]
  hcpA_6 (electrica_04482): Secreted protein hcp [K11903]
  electrica_01105: type VI secretion lipoprotein, family [K11906]
  electrica_01408: type VI secretion lipoprotein, family [K11906]
  electrica_01101: type VI secretion protein IcmF [K11891]
  electrica_01403: type VI secretion protein IcmF [K11891]
  electrica_01093: type IV/VI secretion system protein, DotU family [K11892]
  electrica_01391: type IV/VI secretion system protein, DotU family [K11892]
  clpB_2 (electrica_01394): Heat shock protein F84.1 [K11907]
